Glycine biosynthesis in Legionella norrlandica

Class: Amino-acid biosynthesis. Proteins placed by automatic annotation (unreviewed entries).

Sub-pathway: glycine from L-serine
Step 1 of 1: glycine hydroxymethyltransferase (EC 2.1.2.1). Genes: glyA (EP47_09430, A0A0A2SVJ9)
  (6R)-5,10-methylene-5,6,7,8-tetrahydrofolate + glycine + H2O = (6S)-5,6,7,8-tetrahydrofolate + L-serine [RHEA:15481]
